EMBL GEMs Roseomonas stagni DSM 19981: Cell Envelope Biosynthesis
Organism: Roseomonas stagni DSM 19981
103 reactions and 48 genes.
The model file names no subsystems; reactions are grouped by the subsystem or pathway that their identifiers have in BiGG, VMH, KEGG or MetaCyc, so a group may be only a fragment of its pathway.

1. 3-oxoacyl-[acyl-carrier-protein] reductase (n-C4:0), EC 1.1.1.100
   Acetoacetyl-ACP + H+ + NADPH <=> (3R)-3-Hydroxyacyl-[acyl-carrier protein] + NADP+  (cytosol)
   Genes: WP_092961901.1 or WP_092961919.1 or WP_092962194.1 or WP_092962834.1 or WP_092963665.1

2. 3-hydroxyacyl-[acyl-carrier-protein] dehydratase (n-C4:0), EC 4.2.1.58
   (3R)-3-Hydroxyacyl-[acyl-carrier protein] => But-2-enoyl-[acyl-carrier protein] + H2O  (cytosol)
   Genes: WP_092955549.1 or WP_092960827.1

3. Enoyl-[acyl-carrier-protein] reductase (NADH) (n-C4:0), EC 2.3.1.-
   But-2-enoyl-[acyl-carrier protein] + H+ + NADH => Butyryl-ACP (n-C4:0ACP) + NAD+  (cytosol)
   Genes: WP_092956539.1 or WP_092961983.1

4. 3-oxoacyl-[acyl-carrier-protein] synthase (n-C6:0), EC 2.3.1.86
   Butyryl-ACP (n-C4:0ACP) + H+ + Malonyl-[acyl-carrier protein] => 3-Oxohexanoyl-[acyl-carrier protein] + Acyl carrier protein + CO2  (cytosol)
   Genes: WP_092960086.1 or WP_092963673.1

5. 3-oxoacyl-[acyl-carrier-protein] reductase (n-C6:0), EC 2.3.1.86
   3-Oxohexanoyl-[acyl-carrier protein] + H+ + NADPH <=> (R)-3-Hydroxyhexanoyl-[acyl-carrier protein] + NADP+  (cytosol)
   Genes: WP_092961901.1 or WP_092961919.1 or WP_092962194.1 or WP_092962834.1 or WP_092963665.1

6. 3-hydroxyacyl-[acyl-carrier-protein] dehydratase (n-C6:0), EC 4.2.1.59
   (R)-3-Hydroxyhexanoyl-[acyl-carrier protein] => H2O + Trans-Hex-2-enoyl-[acyl-carrier protein]  (cytosol)
   Genes: WP_092955549.1 or WP_092960827.1

7. Enoyl-[acyl-carrier-protein] reductase (NADH) (n-C6:0), EC 2.3.1.-
   H+ + NADH + Trans-Hex-2-enoyl-[acyl-carrier protein] => Hexanoyl-ACP (n-C6:0ACP) + NAD+  (cytosol)
   Genes: WP_092956539.1 or WP_092961983.1

8. 3-oxoacyl-[acyl-carrier-protein] synthase (n-C8:0), EC 2.3.1.86
   H+ + Hexanoyl-ACP (n-C6:0ACP) + Malonyl-[acyl-carrier protein] => 3-Oxooctanoyl-[acyl-carrier protein] + Acyl carrier protein + CO2  (cytosol)
   Genes: WP_092960086.1 or WP_092963673.1

9. 3-oxoacyl-[acyl-carrier-protein] reductase (n-C8:0), EC 2.3.1.86
   3-Oxooctanoyl-[acyl-carrier protein] + H+ + NADPH <=> (R)-3-Hydroxyoctanoyl-[acyl-carrier protein] + NADP+  (cytosol)
   Genes: WP_092961901.1 or WP_092961919.1 or WP_092962194.1 or WP_092962834.1 or WP_092963665.1

10. 3-hydroxyacyl-[acyl-carrier-protein] dehydratase (n-C8:0), EC 4.2.1.59
   (R)-3-Hydroxyoctanoyl-[acyl-carrier protein] => H2O + Trans-Oct-2-enoyl-[acyl-carrier protein]  (cytosol)
   Genes: WP_092955549.1 or WP_092960827.1

11. Enoyl-[acyl-carrier-protein] reductase (NADH) (n-C8:0), EC 2.3.1.-
   H+ + NADH + Trans-Oct-2-enoyl-[acyl-carrier protein] => NAD+ + Octanoyl-ACP (n-C8:0ACP)  (cytosol)
   Genes: WP_092956539.1 or WP_092961983.1

12. 3-oxoacyl-[acyl-carrier-protein] synthase (n-C10:0), EC 2.3.1.86
   H+ + Malonyl-[acyl-carrier protein] + Octanoyl-ACP (n-C8:0ACP) => 3-Oxodecanoyl-[acyl-carrier protein] + Acyl carrier protein + CO2  (cytosol)
   Genes: WP_092960086.1 or WP_092963673.1

13. 3-oxoacyl-[acyl-carrier-protein] reductase (n-C10:0), EC 2.3.1.86
   3-Oxodecanoyl-[acyl-carrier protein] + H+ + NADPH <=> (R)-3-Hydroxydecanoyl-[acyl-carrier protein] + NADP+  (cytosol)
   Genes: WP_092961901.1 or WP_092961919.1 or WP_092962194.1 or WP_092962834.1 or WP_092963665.1

14. 3-hydroxyacyl-[acyl-carrier-protein] dehydratase (n-C10:0), EC 4.2.1.59
   (R)-3-Hydroxydecanoyl-[acyl-carrier protein] => H2O + Trans-Dec-2-enoyl-[acyl-carrier protein]  (cytosol)
   Genes: WP_092955549.1 or WP_092960827.1

15. Enoyl-[acyl-carrier-protein] reductase (NADH) (n-C10:0), EC 2.3.1.-
   H+ + NADH + Trans-Dec-2-enoyl-[acyl-carrier protein] => Decanoyl-ACP (n-C10:0ACP) + NAD+  (cytosol)
   Genes: WP_092956539.1 or WP_092961983.1

16. 3-oxoacyl-[acyl-carrier-protein] synthase (n-C12:0), EC 2.3.1.86
   Decanoyl-ACP (n-C10:0ACP) + H+ + Malonyl-[acyl-carrier protein] => 3-Oxododecanoyl-[acyl-carrier protein] + Acyl carrier protein + CO2  (cytosol)
   Genes: WP_092960086.1 or WP_092963673.1

17. 3-oxoacyl-[acyl-carrier-protein] reductase (n-C12:0), EC 2.3.1.86
   3-Oxododecanoyl-[acyl-carrier protein] + H+ + NADPH <=> (R)-3-Hydroxydodecanoyl-[acyl-carrier protein] + NADP+  (cytosol)
   Genes: WP_092961901.1 or WP_092961919.1 or WP_092962194.1 or WP_092962834.1 or WP_092963665.1

18. 3-hydroxyacyl-[acyl-carrier-protein] dehydratase (n-C12:0), EC 4.2.1.59
   (R)-3-Hydroxydodecanoyl-[acyl-carrier protein] => H2O + Trans-Dodec-2-enoyl-[acyl-carrier protein]  (cytosol)
   Genes: WP_092955549.1 or WP_092960827.1

19. Enoyl-[acyl-carrier-protein] reductase (NADH) (n-C12:0), EC 2.3.1.-
   H+ + NADH + Trans-Dodec-2-enoyl-[acyl-carrier protein] => Dodecanoyl-ACP (n-C12:0ACP) + NAD+  (cytosol)
   Genes: WP_092956539.1 or WP_092961983.1

20. 3-oxoacyl-[acyl-carrier-protein] synthase (n-C14:0), EC 2.3.1.86
   Dodecanoyl-ACP (n-C12:0ACP) + H+ + Malonyl-[acyl-carrier protein] => 3-Oxotetradecanoyl-[acyl-carrier protein] + Acyl carrier protein + CO2  (cytosol)
   Genes: WP_092960086.1 or WP_092963673.1

21. 3-oxoacyl-[acyl-carrier-protein] reductase (n-C14:0), EC 2.3.1.86
   3-Oxotetradecanoyl-[acyl-carrier protein] + H+ + NADPH <=> (R)-3-Hydroxytetradecanoyl-[acyl-carrier protein] + NADP+  (cytosol)
   Genes: WP_092961901.1 or WP_092961919.1 or WP_092962194.1 or WP_092962834.1 or WP_092963665.1

22. 3-hydroxyacyl-[acyl-carrier-protein] dehydratase (n-C14:0), EC 4.2.1.59
   (R)-3-Hydroxytetradecanoyl-[acyl-carrier protein] => H2O + Trans-Tetradec-2-enoyl-[acyl-carrier protein]  (cytosol)
   Genes: WP_092955549.1 or WP_092960827.1

23. Enoyl-[acyl-carrier-protein] reductase (NADH) (n-C14:0), EC 2.3.1.-
   H+ + NADH + Trans-Tetradec-2-enoyl-[acyl-carrier protein] => Myristoyl-ACP (n-C14:0ACP) + NAD+  (cytosol)
   Genes: WP_092956539.1 or WP_092961983.1

24. 3-oxoacyl-[acyl-carrier-protein] synthase (n-C16:0), EC 2.3.1.86
   H+ + Malonyl-[acyl-carrier protein] + Myristoyl-ACP (n-C14:0ACP) => 3-Oxohexadecanoyl-[acyl-carrier protein] + Acyl carrier protein + CO2  (cytosol)
   Genes: WP_092960086.1 or WP_092963673.1

25. 3-oxoacyl-[acyl-carrier-protein] reductase (n-C16:0), EC 2.3.1.86
   3-Oxohexadecanoyl-[acyl-carrier protein] + H+ + NADPH <=> R-3-hydroxypalmitoyl-[acyl-carrier protein] + NADP+  (cytosol)
   Genes: WP_092961901.1 or WP_092961919.1 or WP_092962194.1 or WP_092962834.1 or WP_092963665.1

26. 3-hydroxyacyl-[acyl-carrier-protein] dehydratase (n-C16:0), EC 4.2.1.59
   R-3-hydroxypalmitoyl-[acyl-carrier protein] => H2O + Trans-Hexadec-2-enoyl-[acyl-carrier protein]  (cytosol)
   Genes: WP_092955549.1 or WP_092960827.1

27. Enoyl-[acyl-carrier-protein] reductase (NADH) (n-C16:0), EC 1.3.1.9
   H+ + NADH + Trans-Hexadec-2-enoyl-[acyl-carrier protein] => NAD+ + Palmitoyl-ACP (n-C16:0ACP)  (cytosol)
   Genes: WP_092956539.1 or WP_092961983.1

28. 3-oxoacyl-[acyl-carrier-protein] synthase (n-C18:0), EC 2.3.1.41
   H+ + Malonyl-[acyl-carrier protein] + Palmitoyl-ACP (n-C16:0ACP) => 3-Oxooctadecanoyl-[acyl-carrier protein] + Acyl carrier protein + CO2  (cytosol)
   Genes: WP_092960086.1 or WP_092963673.1

29. 3-oxoacyl-[acyl-carrier-protein] reductase (n-C18:0), EC 1.1.1.100
   3-Oxooctadecanoyl-[acyl-carrier protein] + H+ + NADPH <=> (R)-3-Hydroxyoctadecanoyl-[acyl-carrier protein] + NADP+  (cytosol)
   Genes: WP_092961901.1 or WP_092961919.1 or WP_092962194.1 or WP_092962834.1 or WP_092963665.1

30. 3-hydroxyacyl-[acyl-carrier-protein] dehydratase (n-C18:0), EC 4.2.1.61
   (R)-3-Hydroxyoctadecanoyl-[acyl-carrier protein] => H2O + Trans-octadec-2-enoyl-[acyl-carrier protein]  (cytosol)
   Genes: WP_092955549.1 or WP_092960827.1

31. Enoyl-[acyl-carrier-protein] reductase (NADH) (n-C18:0), EC 1.3.1.9
   H+ + NADH + Trans-octadec-2-enoyl-[acyl-carrier protein] => NAD+ + Octadecanoyl-ACP (n-C18:0ACP)  (cytosol)
   Genes: WP_092956539.1 or WP_092961983.1

32. Enoyl-[acyl-carrier-protein] reductase (NADPH) (n-C18:0), EC 1.3.1.10
   H+ + NADPH + Trans-octadec-2-enoyl-[acyl-carrier protein] => NADP+ + Octadecanoyl-ACP (n-C18:0ACP)  (cytosol)
   Genes: WP_092961983.1

33. Acyl-[acyl-carrier-protein] synthetase (n-C14:0), EC 6.2.1.20
   Acyl carrier protein + ATP + Tetradecanoate (n-C14:0) => AMP + Myristoyl-ACP (n-C14:0ACP) + Diphosphate  (cytosol)
   Genes: WP_092961018.1

34. Acyl-[acyl-carrier-protein] synthetase  (n-C14:1), EC 6.2.1.20
   Acyl carrier protein + ATP + Tetradecenoate (n-C14:1) => AMP + Diphosphate + Cis-tetradec-7-enoyl-[acyl-carrier protein] (n-C14:1)  (cytosol)
   Genes: WP_092961018.1

35. 3-oxoacyl-[acyl-carrier-protein] synthase (n-C16:1), EC 2.3.1.41
   H+ + Malonyl-[acyl-carrier protein] + Cis-tetradec-7-enoyl-[acyl-carrier protein] (n-C14:1) => 3-oxo-cis-palm-9-eoyl-[acyl-carrier protein] + Acyl carrier protein + CO2  (cytosol)
   Genes: WP_092960086.1 or WP_092963673.1

36. 3-oxoacyl-[acyl-carrier-protein] reductase (n-C16:1), EC 1.1.1.100
   3-oxo-cis-palm-9-eoyl-[acyl-carrier protein] + H+ + NADPH => (R)-3-hydroxy-cis-palm-9-eoyl-[acyl-carrier protein] + NADP+  (cytosol)
   Genes: WP_092961901.1 or WP_092961919.1 or WP_092962194.1 or WP_092962834.1 or WP_092963665.1

37. 3-hydroxyacyl-[acyl-carrier-protein] dehydratase (n-C16:1), EC 4.2.1.61
   (R)-3-hydroxy-cis-palm-9-eoyl-[acyl-carrier protein] => H2O + Trans-3-cis-9-palmitoleoyl-[acyl-carrier protein]  (cytosol)
   Genes: WP_092955549.1 or WP_092960827.1

38. Enoyl-[acyl-carrier-protein] reductase (NADH) (n-C16:1), EC 1.3.1.9
   H+ + NADH + Trans-3-cis-9-palmitoleoyl-[acyl-carrier protein] => Cis-hexadec-9-enoyl-[acyl-carrier protein] (n-C16:1) + NAD+  (cytosol)
   Genes: WP_092956539.1 or WP_092961983.1

39. 3-oxoacyl-[acyl-carrier-protein] synthase (n-C18:1), EC 2.3.1.179
   H+ + Cis-hexadec-9-enoyl-[acyl-carrier protein] (n-C16:1) + Malonyl-[acyl-carrier protein] => 3-oxo-cis-vacc-11-enoyl-[acyl-carrier protein] + Acyl carrier protein + CO2  (cytosol)
   Genes: WP_092960086.1 or WP_092963673.1

40. 3-oxoacyl-[acyl-carrier-protein] reductase (n-C18:1), EC 1.1.1.100
   3-oxo-cis-vacc-11-enoyl-[acyl-carrier protein] + H+ + NADPH => (R)-3-hydroxy-cis-vacc-11-enoyl-[acyl-carrier protein] + NADP+  (cytosol)
   Genes: WP_092961901.1 or WP_092961919.1 or WP_092962194.1 or WP_092962834.1 or WP_092963665.1

41. 3-hydroxyacyl-[acyl-carrier-protein] dehydratase (n-C18:1), EC 4.2.1.61
   (R)-3-hydroxy-cis-vacc-11-enoyl-[acyl-carrier protein] => H2O + Trans-3-cis-11-vacceoyl-[acyl-carrier protein]  (cytosol)
   Genes: WP_092955549.1 or WP_092960827.1

42. Enoyl-[acyl-carrier-protein] reductase (NADH) (n-C18:1), EC 1.3.1.9
   H+ + NADH + Trans-3-cis-11-vacceoyl-[acyl-carrier protein] => NAD+ + Cis-octadec-11-enoyl-[acyl-carrier protein] (n-C18:1)  (cytosol)
   Genes: WP_092956539.1 or WP_092961983.1

43. Enoyl-[acyl-carrier-protein] reductase (NADPH) (n-C18:1), EC 1.3.1.10
   H+ + NADPH + Trans-3-cis-11-vacceoyl-[acyl-carrier protein] => NADP+ + Cis-octadec-11-enoyl-[acyl-carrier protein] (n-C18:1)  (cytosol)
   Genes: WP_092961983.1

44. Acyl-[acyl-carrier-protein] synthetase  (n-C16:0), EC 6.2.1.20
   Acyl carrier protein + ATP + Hexadecanoate (n-C16:0) => AMP + Palmitoyl-ACP (n-C16:0ACP) + Diphosphate  (cytosol)
   Genes: WP_092961018.1

45. Acyl-[acyl-carrier-protein] synthetase  (n-C16:1)
   Acyl carrier protein + ATP + Hexadecenoate (n-C16:1) => AMP + Cis-hexadec-9-enoyl-[acyl-carrier protein] (n-C16:1) + Diphosphate  (cytosol)
   Genes: WP_092961018.1

46. Acyl-[acyl-carrier-protein] synthetase  (n-C18:1)
   Acyl carrier protein + ATP + Octadecenoate (n-C18:1) => AMP + Cis-octadec-11-enoyl-[acyl-carrier protein] (n-C18:1) + Diphosphate  (cytosol)
   Genes: WP_092961018.1

47. Acyl-[acyl-carrier-protein] synthetase  (n-C18:0), EC 6.2.1.20
   Acyl carrier protein + ATP + Octadecanoate (n-C18:0) => AMP + Octadecanoyl-ACP (n-C18:0ACP) + Diphosphate  (cytosol)
   Genes: WP_092961018.1

48. Acyl-[acyl-carrier-protein] synthetase  (n-C12:0), EC 6.2.1.
   Acyl carrier protein + ATP + Dodecanoate (n-C12:0) => AMP + Dodecanoyl-ACP (n-C12:0ACP) + Diphosphate  (cytosol)
   Genes: WP_092961018.1

49. Acyl-[acyl-carrier-protein] synthetase  (n-C8:0), EC 6.2.1.
   Acyl carrier protein + ATP + Octanoate (n-C8:0) => AMP + Octanoyl-ACP (n-C8:0ACP) + Diphosphate  (cytosol)
   Genes: WP_092961018.1

50. Enoyl-[acyl-carrier-protein] reductase (NADPH) (n-C16:1), EC 1.3.1.10
   H+ + NADPH + Trans-3-cis-9-palmitoleoyl-[acyl-carrier protein] => Cis-hexadec-9-enoyl-[acyl-carrier protein] (n-C16:1) + NADP+  (cytosol)
   Genes: WP_092961983.1

51. Enoyl-[acyl-carrier-protein] reductase (NADPH) (n-C16:0), EC 1.3.1.10
   H+ + NADPH + Trans-Hexadec-2-enoyl-[acyl-carrier protein] => NADP+ + Palmitoyl-ACP (n-C16:0ACP)  (cytosol)
   Genes: WP_092961983.1

52. Enoyl-[acyl-carrier-protein] reductase (NADPH) (n-C14:0), EC 2.3.1.86
   H+ + NADPH + Trans-Tetradec-2-enoyl-[acyl-carrier protein] => Myristoyl-ACP (n-C14:0ACP) + NADP+  (cytosol)
   Genes: WP_092961983.1

53. Enoyl-[acyl-carrier-protein] reductase (NADPH) (n-C12:0), EC 2.3.1.86
   H+ + NADPH + Trans-Dodec-2-enoyl-[acyl-carrier protein] => Dodecanoyl-ACP (n-C12:0ACP) + NADP+  (cytosol)
   Genes: WP_092961983.1

54. Enoyl-[acyl-carrier-protein] reductase (NADPH) (n-C10:0), EC 2.3.1.86
   H+ + NADPH + Trans-Dec-2-enoyl-[acyl-carrier protein] => Decanoyl-ACP (n-C10:0ACP) + NADP+  (cytosol)
   Genes: WP_092961983.1

55. Trans-2-decenoyl-ACP isomerase
   Trans-Dec-2-enoyl-[acyl-carrier protein] <=> Cis-dec-3-enoyl-[acyl-carrier protein] (n-C10:1)  (cytosol)
   Genes: WP_092960827.1

56. 3-oxoacyl-[acyl-carrier-protein] synthase (n-C12:1), EC 2.3.1.41
   Cis-dec-3-enoyl-[acyl-carrier protein] (n-C10:1) + H+ + Malonyl-[acyl-carrier protein] => 3-oxo-cis-dodec-5-enoyl-[acyl-carrier protein] + Acyl carrier protein + CO2  (cytosol)
   Genes: WP_092960086.1 or WP_092963673.1

57. 3-oxoacyl-[acyl-carrier-protein] reductase (n-C12:1), EC 1.1.1.100
   3-oxo-cis-dodec-5-enoyl-[acyl-carrier protein] + H+ + NADPH => (R)-3-hydroxy-cis-dodec-5-enoyl-[acyl-carrier protein] + NADP+  (cytosol)
   Genes: WP_092961901.1 or WP_092961919.1 or WP_092962194.1 or WP_092962834.1 or WP_092963665.1

58. 3-hydroxyacyl-[acyl-carrier-protein] dehydratase (n-C12:1), EC 4.2.1.61
   (R)-3-hydroxy-cis-dodec-5-enoyl-[acyl-carrier protein] => H2O + Trans-3-cis-5-dodecenoyl-[acyl-carrier protein]  (cytosol)
   Genes: WP_092955549.1 or WP_092960827.1

59. Enoyl-[acyl-carrier-protein] reductase (NADH) (n-C12:1), EC 1.3.1.9
   H+ + NADH + Trans-3-cis-5-dodecenoyl-[acyl-carrier protein] => Cis-dodec-5-enoyl-[acyl-carrier protein] (n-C12:1) + NAD+  (cytosol)
   Genes: WP_092956539.1 or WP_092961983.1

60. 3-oxoacyl-[acyl-carrier-protein] synthase (n-C14:1), EC 2.3.1.41
   Cis-dodec-5-enoyl-[acyl-carrier protein] (n-C12:1) + H+ + Malonyl-[acyl-carrier protein] => 3-oxo-cis-myristol-7-eoyl-[acyl-carrier protein] + Acyl carrier protein + CO2  (cytosol)
   Genes: WP_092960086.1 or WP_092963673.1

61. 3-oxoacyl-[acyl-carrier-protein] reductase (n-C14:1), EC 1.1.1.100
   3-oxo-cis-myristol-7-eoyl-[acyl-carrier protein] + H+ + NADPH => (R)-3-hydroxy-cis-myristol-7-eoyl-[acyl-carrier protein] + NADP+  (cytosol)
   Genes: WP_092961901.1 or WP_092961919.1 or WP_092962194.1 or WP_092962834.1 or WP_092963665.1

62. 3-hydroxyacyl-[acyl-carrier-protein] dehydratase (n-C14:1), EC 4.2.1.61
   (R)-3-hydroxy-cis-myristol-7-eoyl-[acyl-carrier protein] => H2O + Trans-3-cis-7-myristoleoyl-[acyl-carrier protein]  (cytosol)
   Genes: WP_092955549.1 or WP_092960827.1

63. Enoyl-[acyl-carrier-protein] reductase (NADH) (n-C14:1), EC 1.3.1.9
   H+ + NADH + Trans-3-cis-7-myristoleoyl-[acyl-carrier protein] => NAD+ + Cis-tetradec-7-enoyl-[acyl-carrier protein] (n-C14:1)  (cytosol)
   Genes: WP_092956539.1 or WP_092961983.1

64. Enoyl-[acyl-carrier-protein] reductase (NADPH) (n-C14:1), EC 1.3.1.10
   H+ + NADPH + Trans-3-cis-7-myristoleoyl-[acyl-carrier protein] => NADP+ + Cis-tetradec-7-enoyl-[acyl-carrier protein] (n-C14:1)  (cytosol)
   Genes: WP_092961983.1

65. Enoyl-[acyl-carrier-protein] reductase (NADPH) (n-C12:1), EC 1.3.1.10
   H+ + NADPH + Trans-3-cis-5-dodecenoyl-[acyl-carrier protein] => Cis-dodec-5-enoyl-[acyl-carrier protein] (n-C12:1) + NADP+  (cytosol)
   Genes: WP_092961983.1

66. Enoyl-[acyl-carrier-protein] reductase (NADPH) (n-C8:0), EC 2.3.1.86
   H+ + NADPH + Trans-Oct-2-enoyl-[acyl-carrier protein] => NADP+ + Octanoyl-ACP (n-C8:0ACP)  (cytosol)
   Genes: WP_092961983.1

67. Enoyl-[acyl-carrier-protein] reductase (NADPH) (n-C6:0), EC 2.3.1.86
   H+ + NADPH + Trans-Hex-2-enoyl-[acyl-carrier protein] => Hexanoyl-ACP (n-C6:0ACP) + NADP+  (cytosol)
   Genes: WP_092961983.1

68. Enoyl-[acyl-carrier-protein] reductase (NADPH) (n-C4:0), EC 2.3.1.86
   But-2-enoyl-[acyl-carrier protein] + H+ + NADPH => Butyryl-ACP (n-C4:0ACP) + NADP+  (cytosol)
   Genes: WP_092961983.1

69. D-alanine-D-alanine ligase (reversible), EC 6.3.2.4
   2 D-Alanine + ATP <=> ADP + D-Alanyl-D-alanine + H+ + Phosphate  (cytosol)
   Genes: WP_092958629.1

70. UDP-N-acetylmuramoyl-L-alanyl-D-glutamyl-meso-2,6-diaminopimeloyl-D-alanyl-D-alanine synthetase, EC 6.3.2.10
   D-Alanyl-D-alanine + ATP + UDP-N-acetylmuramoyl-L-alanyl-D-gamma-glutamyl-meso-2,6-diaminopimelate => ADP + H+ + Phosphate + UDP-N-acetylmuramoyl-L-alanyl-D-glutamyl-meso-2,6-diaminopimeloyl-D-alanyl-D-alanine  (cytosol)
   Genes: WP_092958616.1

71. Phospho-N-acetylmuramoyl-pentapeptide-transferase (meso-2,6-diaminopimelate), EC 2.7.8.13
   Undecaprenyl phosphate + UDP-N-acetylmuramoyl-L-alanyl-D-glutamyl-meso-2,6-diaminopimeloyl-D-alanyl-D-alanine => Undecaprenyl-diphospho-N-acetylmuramoyl-L-alanyl-D-glutamyl-meso-2,6-diaminopimeloyl-D-alanyl-D-alanine + UMP  (cytosol)
   Genes: WP_092958618.1

72. UDP-N-acetylglucosamine-N-acetylmuramyl-(pentapeptide)pyrophosphoryl-undecaprenol N-acetylglucosamine transferase, EC 2.4.1.227
   UDP-N-acetyl-D-glucosamine + Undecaprenyl-diphospho-N-acetylmuramoyl-L-alanyl-D-glutamyl-meso-2,6-diaminopimeloyl-D-alanyl-D-alanine => H+ + Undecaprenyl-diphospho-N-acetylmuramoyl-(N-acetylglucosamine)-L-ala-D-glu-meso-2,6-diaminopimeloyl-D-ala-D-ala + UDP  (cytosol)
   Genes: WP_092958624.1

73. Ethanolamine ammonia-lyase, EC 4.3.1.7
   Ethanolamine => Acetaldehyde + Ammonium  (cytosol)
   Genes: WP_092961601.1 and WP_092961602.1

74. Fatty-acid-CoA ligase (decanoate transport via vectoral Co-A coupling)
   ATP [cytosol] + CoA [cytosol] + Decanoate (n-C10:0) [periplasm] + H+ [periplasm] => AMP [cytosol] + Decanoyl-CoA (n-C10:0CoA) [cytosol] + H+ [cytosol] + Diphosphate [cytosol]
   Genes: WP_092955315.1 or WP_092955936.1 or WP_092959189.1 or WP_092961018.1 or WP_092961315.1 or WP_092962360.1 or WP_092962370.1 or WP_092962819.1

75. Fatty-acid-CoA ligase (dodecanoate transport via vectoral Co-A coupling)
   ATP [cytosol] + CoA [cytosol] + Dodecanoate (n-C12:0) [periplasm] + H+ [periplasm] => AMP [cytosol] + Dodecanoyl-CoA (n-C12:0CoA) [cytosol] + H+ [cytosol] + Diphosphate [cytosol]
   Genes: WP_092955315.1 or WP_092955936.1 or WP_092959189.1 or WP_092961018.1 or WP_092961315.1 or WP_092962360.1 or WP_092962370.1 or WP_092962819.1

76. Fatty-acid-CoA ligase (tetradecanoate transport via vectoral Co-A coupling)
   ATP [cytosol] + CoA [cytosol] + H+ [periplasm] + Tetradecanoate (n-C14:0) [periplasm] => AMP [cytosol] + H+ [cytosol] + Diphosphate [cytosol] + Tetradecanoyl-CoA (n-C14:0CoA) [cytosol]
   Genes: WP_092955315.1 or WP_092955936.1 or WP_092959189.1 or WP_092961018.1 or WP_092961315.1 or WP_092962360.1 or WP_092962370.1 or WP_092962819.1

77. Fatty-acid-CoA thioesterase (tetradecanoate), EC 3.1.2.2
   H2O + Tetradecanoyl-CoA (n-C14:0CoA) => CoA + H+ + Tetradecanoate (n-C14:0)  (cytosol)
   Genes: WP_092958412.1

78. Fatty-acid-CoA ligase (tetradecenoate transport via vectoral Co-A coupling)
   ATP [cytosol] + CoA [cytosol] + H+ [periplasm] + Tetradecenoate (n-C14:1) [periplasm] => AMP [cytosol] + H+ [cytosol] + Diphosphate [cytosol] + Tetradecenoyl-CoA (n-C14:1CoA) [cytosol]
   Genes: WP_092955315.1 or WP_092955936.1 or WP_092959189.1 or WP_092961018.1 or WP_092961315.1 or WP_092962360.1 or WP_092962370.1

79. Fatty-acid-CoA ligase (hexadecanoate transport via vectoral Co-A coupling)
   ATP [cytosol] + CoA [cytosol] + H+ [periplasm] + Hexadecanoate (n-C16:0) [periplasm] => AMP [cytosol] + H+ [cytosol] + Palmitoyl-CoA (n-C16:0CoA) [cytosol] + Diphosphate [cytosol]
   Genes: WP_092955315.1 or WP_092955936.1 or WP_092959189.1 or WP_092961018.1 or WP_092961315.1 or WP_092962360.1 or WP_092962370.1 or WP_092962819.1

80. Fatty-acid-CoA thioesterase (hexadecanoate), EC 3.1.2.22
   H2O + Palmitoyl-CoA (n-C16:0CoA) => CoA + H+ + Hexadecanoate (n-C16:0)  (cytosol)
   Genes: WP_092958412.1

81. Fatty-acid-CoA ligase (hexadecenoate transport via vectoral Co-A coupling)
   ATP [cytosol] + CoA [cytosol] + H+ [periplasm] + Hexadecenoate (n-C16:1) [periplasm] => AMP [cytosol] + H+ [cytosol] + Hexadecenoyl-CoA (n-C16:1CoA) [cytosol] + Diphosphate [cytosol]
   Genes: WP_092955315.1 or WP_092955936.1 or WP_092959189.1 or WP_092961018.1 or WP_092961315.1 or WP_092962360.1 or WP_092962370.1

82. Fatty-acid-CoA thioesterase (hexadecenoate)
   H2O + Hexadecenoyl-CoA (n-C16:1CoA) => CoA + H+ + Hexadecenoate (n-C16:1)  (cytosol)
   Genes: WP_092958412.1

83. Fatty-acid-CoA ligase (octadecanoate transport via vectoral Co-A coupling)
   ATP [cytosol] + CoA [cytosol] + H+ [periplasm] + Octadecanoate (n-C18:0) [periplasm] => AMP [cytosol] + H+ [cytosol] + Diphosphate [cytosol] + Stearoyl-CoA (n-C18:0CoA) [cytosol]
   Genes: WP_092955315.1 or WP_092955936.1 or WP_092959189.1 or WP_092961018.1 or WP_092961315.1 or WP_092962360.1 or WP_092962370.1

84. Fatty-acid-CoA ligase (octadecenoate transport via vectoral Co-A coupling)
   ATP [cytosol] + CoA [cytosol] + H+ [periplasm] + Octadecenoate (n-C18:1) [periplasm] => AMP [cytosol] + H+ [cytosol] + Octadecenoyl-CoA (n-C18:1CoA) [cytosol] + Diphosphate [cytosol]
   Genes: WP_092955315.1 or WP_092955936.1 or WP_092959189.1 or WP_092961018.1 or WP_092961315.1 or WP_092962360.1 or WP_092962370.1

85. Fatty-acid-CoA ligase (hexanoate transport via vectoral Co-A coupling)
   ATP [cytosol] + CoA [cytosol] + H+ [periplasm] + Hexanoate (n-C6:0) [periplasm] => AMP [cytosol] + H+ [cytosol] + Hexanoyl-CoA (n-C6:0CoA) [cytosol] + Diphosphate [cytosol]
   Genes: WP_092955315.1 or WP_092955936.1 or WP_092959189.1 or WP_092961018.1 or WP_092961315.1 or WP_092962360.1 or WP_092962370.1 or WP_092962819.1

86. Fatty-acid-CoA ligase (octanoate transport via vectoral Co-A coupling)
   ATP [cytosol] + CoA [cytosol] + H+ [periplasm] + Octanoate (n-C8:0) [periplasm] => AMP [cytosol] + H+ [cytosol] + Octanoyl-CoA (n-C8:0CoA) [cytosol] + Diphosphate [cytosol]
   Genes: WP_092955315.1 or WP_092955936.1 or WP_092959189.1 or WP_092961018.1 or WP_092961315.1 or WP_092962360.1 or WP_092962370.1 or WP_092962819.1

87. Fatty-acid-CoA thioesterase (octanoate)
   H2O + Octanoyl-CoA (n-C8:0CoA) => CoA + H+ + Octanoate (n-C8:0)  (cytosol)

88. Glucosamine-1-phosphate N-acetyltransferase, EC 2.3.1.157
   Acetyl-CoA + D-Glucosamine 1-phosphate => N-Acetyl-D-glucosamine 1-phosphate + CoA + H+  (cytosol)
   Genes: WP_092954816.1 or WP_092956961.1

89. UDP-N-acetylglucosamine diphosphorylase, EC 2.7.7.23
   N-Acetyl-D-glucosamine 1-phosphate + H+ + UTP => Diphosphate + UDP-N-acetyl-D-glucosamine  (cytosol)
   Genes: WP_092954816.1 or WP_092956961.1

90. UDP-N-acetylglucosamine 1-carboxyvinyltransferase, EC 2.5.1.7
   Phosphoenolpyruvate + UDP-N-acetyl-D-glucosamine => Phosphate + UDP-N-acetyl-3-O-(1-carboxyvinyl)-D-glucosamine  (cytosol)
   Genes: WP_092962011.1

91. UDP-N-acetylenolpyruvoylglucosamine reductase, EC 1.3.1.98
   H+ + NADPH + UDP-N-acetyl-3-O-(1-carboxyvinyl)-D-glucosamine => NADP+ + UDP-N-acetylmuramate  (cytosol)
   Genes: WP_092958627.1

92. UDP-N-acetylmuramoyl-L-alanine synthetase, EC 6.3.2.8
   L-Alanine + ATP + UDP-N-acetylmuramate => ADP + H+ + Phosphate + UDP-N-acetylmuramoyl-L-alanine  (cytosol)
   Genes: WP_092958626.1

93. UDP-N-acetylmuramoyl-L-alanyl-D-glutamate synthetase, EC 6.3.2.9
   ATP + D-Glutamate + UDP-N-acetylmuramoyl-L-alanine => ADP + H+ + Phosphate + UDP-N-acetylmuramoyl-L-alanyl-D-glutamate  (cytosol)
   Genes: WP_092958620.1

94. UDP-N-acetylmuramoyl-L-alanyl-D-glutamyl-meso-2,6-diaminopimelate synthetase, EC 6.3.2.13
   Meso-2,6-Diaminoheptanedioate + ATP + UDP-N-acetylmuramoyl-L-alanyl-D-glutamate => ADP + H+ + Phosphate + UDP-N-acetylmuramoyl-L-alanyl-D-gamma-glutamyl-meso-2,6-diaminopimelate  (cytosol)
   Genes: WP_092959027.1

95. UTP-glucose-1-phosphate uridylyltransferase (irreversible), EC 2.7.7.9
   D-Glucose 1-phosphate + H+ + UTP => Diphosphate + UDPglucose  (cytosol)
   Genes: WP_092960985.1

96. UDPglucose 6-dehydrogenase, EC 1.1.1.22
   H2O + 2 NAD+ + UDPglucose => 3 H+ + 2 NADH + UDP-D-glucuronate  (cytosol)
   Genes: WP_092961804.1 or WP_092961806.1

97. Glutamine-fructose-6-phosphate transaminase, EC 2.6.1.16
   D-Fructose 6-phosphate + L-Glutamine => D-Glucosamine 6-phosphate + L-Glutamate  (cytosol)
   Genes: WP_092961795.1

98. Phosphoglucosamine mutase, EC 5.4.2.10
   D-Glucosamine 1-phosphate <=> D-Glucosamine 6-phosphate  (cytosol)
   Genes: WP_092958295.1

99. Myo-inositol 1-phosphatase, EC 3.1.3.25
   H2O + 1D-myo-Inositol 1-phosphate => Myo-Inositol + Phosphate  (cytosol)
   Genes: WP_092957334.1 or WP_092957869.1 or WP_092958151.1 or WP_092960361.1

100. Undecaprenyl-diphosphatase
   H2O + Undecaprenyl diphosphate => H+ + Phosphate + Undecaprenyl phosphate  (cytosol)
   Genes: WP_092959338.1

101. Undecaprenyl phosphate 4-amino-4-deoxy L-arabinose synthase
   Undecaprenyl phosphate + Uridine 5''-diphospho-{beta}-4-deoxy-4-amino-L-arabinose => Undecaprenyl phosphate-4-amino-4-deoxy-L-arabinose + UDP  (cytosol)
   Genes: WP_092955123.1 or WP_092962085.1 or WP_092963159.1

102. GDP-mannose phyrophosphatase, EC 3.6.1.21
   GDP-D-mannose + H2O => GMP + 2 H+ + D-Mannose 1-phosphate  (cytosol)

103. Mannose-1-phosphate guanylyltransferase (GDP), EC 2.7.7.22
   GDP + H+ + D-Mannose 1-phosphate => GDP-D-mannose + Phosphate  (cytosol)
   Genes: WP_092955954.1 or WP_092959685.1